L-arginine biosynthesis in Pseudosulfitobacter pseudonitzschiae

Class: Amino-acid biosynthesis. Proteins placed by automatic annotation (unreviewed entries).

Sub-pathway: N(2)-acetyl-L-ornithine from L-glutamate
Step 1 of 4: amino-acid N-acetyltransferase (EC 2.3.1.1); glutamate N-acetyltransferase (EC 2.3.1.35). Genes: argJ (SUH3_09315, A0A073J597), argJ (SULPSESMR1_03109, A0A221K4G1)
  L-glutamate + acetyl-CoA = N-acetyl-L-glutamate + CoA + H(+) [RHEA:24292]
  N(2)-acetyl-L-ornithine + L-glutamate = N-acetyl-L-glutamate + L-ornithine [RHEA:15349]
Step 2 of 4: acetylglutamate kinase (EC 2.7.2.8). Genes: argB (SUH3_15770, A0A073J485), argB (SULPSESMR1_02566, A0A221K2X5)
  N-acetyl-L-glutamate + ATP = N-acetyl-L-glutamyl 5-phosphate + ADP [RHEA:14629]
Step 3 of 4: N-acetyl-gamma-glutamyl-phosphate reductase (EC 1.2.1.38). Genes: argC (SUH3_02720, A0A073JJL0), argC (SULPSESMR1_01796, A0A221K0T8)
  N-acetyl-L-glutamate 5-semialdehyde + phosphate + NADP(+) = N-acetyl-L-glutamyl 5-phosphate + NADPH + H(+) [RHEA:21588]
Step 4 of 4: acetylornithine transaminase (EC 2.6.1.11). Genes: argD (SUH3_17895, A0A073J2T4), aruC (SULPSESMR1_00453, A0A221JX25)
  N(2)-acetyl-L-ornithine + 2-oxoglutarate = N-acetyl-L-glutamate 5-semialdehyde + L-glutamate [RHEA:18049]

Sub-pathway: carbamoyl phosphate from bicarbonate
Step 1 of 1: carbamoyl-phosphate synthase (glutamine-hydrolyzing) (EC 6.3.5.5). Genes: carA (SUH3_19905, A0A073JDH4), carA (SULPSESMR1_00872, A0A221JY76)
  hydrogencarbonate + L-glutamine + 2 ATP + H2O = carbamoyl phosphate + L-glutamate + 2 ADP + phosphate + 2 H(+) [RHEA:18633]
  L-glutamine + H2O = L-glutamate + NH4(+) [RHEA:15889]
Step 1 of 1: carbamoyl-phosphate synthase (glutamine-hydrolyzing) (EC 6.3.5.5); carbamoyl-phosphate synthase (ammonia) (EC 6.3.4.16). Genes: carB (SUH3_14665, A0A073JFV9), carB (SULPSESMR1_02366, A0A221K2R7)
  hydrogencarbonate + L-glutamine + 2 ATP + H2O = carbamoyl phosphate + L-glutamate + 2 ADP + phosphate + 2 H(+) [RHEA:18633]
  hydrogencarbonate + NH4(+) + 2 ATP = carbamoyl phosphate + 2 ADP + phosphate + 2 H(+) [RHEA:18029]

Sub-pathway: L-arginine from L-ornithine and carbamoyl phosphate
Step 2 of 3: argininosuccinate synthase (EC 6.3.4.5). Genes: argG (SUH3_09760, A0A073J539), argG (SULPSESMR1_03171, A0A221K4M0)
  L-citrulline + L-aspartate + ATP = 2-(N(omega)-L-arginino)succinate + AMP + diphosphate + H(+) [RHEA:10932]
Step 3 of 3: argininosuccinate lyase (EC 4.3.2.1). Genes: argH (SUH3_17450, A0A073J277), argH (SULPSESMR1_00368, A0A221JWY6)
  2-(N(omega)-L-arginino)succinate = fumarate + L-arginine [RHEA:24020]
